EMBL GEMs Leucobacter celer subsp astrifaciens CBX151: genome-scale metabolic model of Leucobacter celer subsp astrifaciens CBX151
Built automatically with CarveMe from the RefSeq genome (Machado et al. 2018, PMID 30192979).

The model has 1458 reactions, 1045 metabolites and 798 genes. Metabolites by compartment: cytosol 770, extracellular space 138, periplasm 137.
The model file names no subsystems; reactions are grouped by the subsystem or pathway that their identifiers have in BiGG, VMH, KEGG or MetaCyc, so a group may be only a fragment of its pathway.

Subsystems (reactions, genes):
- Exchange and demand reactions: 137, 0
- Transport, Inner Membrane: 122, 78
- Cell Envelope Biosynthesis: 107, 37
- Cofactor and Prosthetic Group Biosynthesis: 100, 88
- Glycerophospholipid metabolism: 85, 13
- Alternate Carbon Metabolism: 83, 73
- Transport: 82, 90
- Nucleotide Salvage Pathway: 79, 51
- Membrane Lipid Metabolism: 48, 13
- Transport, extracellular: 40, 27
- Arginine and proline metabolism: 38, 42
- Transport, Outer Membrane Porin: 32, 1
- Inorganic Ion Transport and Metabolism: 28, 18
- Purine and Pyrimidine Biosynthesis: 21, 23
- Tyrosine, Tryptophan, and Phenylalanine Metabolism: 21, 22
- Valine, leucine, and isoleucine metabolism: 18, 15
- Methionine Metabolism: 17, 14
- Citric Acid Cycle: 16, 17
- Histidine metabolism: 14, 15
- Threonine and Lysine Metabolism: 14, 25
- Reactions with no subsystem: 14, 9
- Folate Metabolism: 14, 15
- Glycolysis / Gluconeogenesis: 14, 17
- Oxidative Phosphorylation: 13, 18
- Pyruvate metabolism: 12, 10
- Cysteine Metabolism: 12, 11
- Carbohydrates and related molecules: 11, 6
- Glycine and Serine Metabolism: 11, 17
- Aromatic Compounds Degradation, B Ketoadipate pathway: 9, 12
- Pentose phosphate pathway: 9, 14
- Transport, Outer Membrane: 8, 1
- 4 hydroxyphenylacetate catabolism: 8, 9
- PHAs Metabolism: 8, 1
- Amino acids and related molecules: 8, 6
- Phosphate and sulfur: 8, 2
- Murein Recycling: 7, 9
- Vitamins and Cofactor Biosynthesis: 7, 5
- Alanine and Aspartate Metabolism: 6, 11
- Lysine metabolism: 6, 7
- Sterol Biosynthesis: 6, 3
- Amino Acid Metabolism: 5, 5
- Redox Metabolism: 5, 4
- Sulfur metabolism: 5, 4
- Valine, leucine and isoleucine degradation: 5, 1
- Central Metabolism: 5, 8
- Glutamate metabolism: 5, 8
- Anaplerotic Reactions: 5, 6
- Nitrogen metabolism: 4, 3
- Methylglyoxal Metabolism: 4, 7
- Polyprenyl Metabolism: 4, 1
- Glycine, serine, alanine, and threonine metabolism: 4, 4
- Aromatic Acid Breakdown: 3, 6
- Lipids: 3, 4
- Fatty Acid Degradation: 3, 7
- Butanoate metabolism: 3, 3
- Nucleotide Metabolism: 3, 3
- TCA cycle: 3, 3
- Glycerolipid metabolism: 3, 5
- Aromatic Compound degradation: 3, 2
- Fatty acid activation: 3, 3
- Glyoxylate and dicarboxylate metabolism: 3, 5
- Glyoxylate Metabolism: 3, 4
- Murein Biosynthesis: 3, 1
- Glycolysis: 2, 2
- Propanoate metabolism: 2, 5
- Tryptophan metabolism: 2, 2
- ATP-driven transport: 2, 4
- Glycine, serine and threonine metabolism: 2, 4
- Alternate Carbon and Nitrogen source, Amines and Polyamines Metabolism: 2, 4
- Aromatic Compounds Degradation, Toluene Pathway: 2, 2
- Other Amino Acid Metabolism: 2, 2
- Membrane bioenergetics: 2, 2
- Purine metabolism: 2, 1
- Secondary transporters: 2, 0
- Pyrimidine catabolism: 2, 2
- Riboflavin metabolism: 2, 2
- Fatty Acid Metabolism: 2, 1
- Galactose metabolism: 2, 0
- Tyrosine metabolism: 2, 3
- NAD Metabolism: 2, 1
- Biomass and maintenance functions: 2, 3
- Gluconeogenesis: 2, 4
- Phenylalanine metabolism: 2, 1
- Respiration: 2, 2
- Fructose and mannose metabolism: 2, 2
- Ubiquinone and other terpenoid-quinone biosynthesis: 1, 0
- Benzoate degradation: 1, 2
- Urea cycle and metabolism of amino groups: 1, 1
- Aminosugars metabolism: 1, 1
- IMP Biosynthesis: 1, 2
- Ubiquinone Biosynthesis: 1, 1
- Urea cycle/amino group metabolism: 1, 1
- Transport, ABC system: 1, 3
- Pyrimidine metabolism: 1, 1
- Folate biosynthesis: 1, 0
- UTP/CTP de novo Synthesis: 1, 1
- Methane metabolism: 1, 2
- One carbon pool by folate: 1, 2
- Mannan Metabolism: 1, 0
- Glutathione metabolism: 1, 1
- Channel-type facilitator: 1, 4
- Respiratory chain: 1, 0
- Inositol phosphate metabolism: 1, 1
- 1 2 Propanediol Catabolism: 1, 1
- Inositol Metabolism: 1, 1
- Starch and sucrose metabolism: 1, 1
- Wood Ljungadhl Pathway: 1, 0
- Energy Metabolism: 1, 2
- Nicotinate and nicotinamide metabolism: 1, 1
- Other: 1, 0
- Photorespiration/Glyoxylate Degredation: 1, 1
- CoA Biosynthesis: 1, 1
- Cofactor Metabolism: 1, 1
- Oxidoreduction of electron transfer metabolites: 1, 1
- FUM transport: 1, 1
- Lipopolysaccharide biosynthesis: 1, 1
- Cofactor and Prosthetic Group Metabolism: 1, 3
- Thiamine metabolism: 1, 0
- Aminosugar metabolism: 1, 2

Biomass reaction Biomass reaction: 0.000215957 10-Formyltetrahydrofolate + 0.497466 L-Alanine + 0.000215957 S-Adenosyl-L-methionine + 0.286451 L-Arginine + 0.233442 L-Asparagine + 0.233442 L-Aspartate + 52.4155 ATP + 0.00504062 Calcium + 0.00504062 Chloride + 0.000557809 Coenzyme A + 9.68419e-05 Co2+ + 0.129292 CTP + 0.000686609 Cu2+ + 0.0886878 L-Cysteine + 0.0253397 DATP + 0.0261638 DCTP + 0.0261638 DGTP + 0.0253397 DTTP + 0.000215957 Flavin adenine dinucleotide oxidized + 0.00650293 Fe2+ + 0.00756142 Fe3+ + 0.254849 L-Glutamine + 0.254849 L-Glutamate + 0.59329 Glycine + 0.208303 GTP + 47.0666 H2O + 0.0917461 L-Histidine + 0.281354 L-Isoleucine + 0.189029 Potassium + 0.436303 L-Leucine + 0.332324 L-Lysine + 0.148832 L-Methionine + 0.00840103 Magnesium + 0.000215957 5,10-Methylenetetrahydrofolate + 0.000669178 Mn2+ + 9.68419e-05 Menaquinol 8 + 0.00177318 Nicotinamide adenine dinucleotide + 0.000432883 Nicotinamide adenine dinucleotide phosphate + 0.179414 L-Phenylalanine + 0.214074 L-Proline + 0.000215957 Pyridoxal 5'-phosphate + 0.000215957 Riboflavin + 0.208977 L-Serine + 0.004201 Sulfate + 0.000215957 5,6,7,8-Tetrahydrofolate + 0.000215957 Thiamine diphosphate + 0.245675 L-Threonine + 0.0550478 L-Tryptophan + 0.133541 L-Tyrosine + 0.0968419 Undecaprenyl-diphospho-N-acetylmuramoyl-(N-acetylglucosamine)-L-ala-D-glu-meso-2,6-diaminopimeloyl-D-ala-D-ala + 0.139553 UTP + 0.409798 L-Valine + 0.000330231 Zinc => 52.2462 ADP + 52.2462 H+ + 52.242 Phosphate + 0.749462 Diphosphate